Osmoregulated periplasmic glucan (OPG) biosynthesis in Halovulum dunhuangense

Class: Glycan metabolism. Proteins placed by automatic annotation (unreviewed entries).

Other members. Genes: HMH01_03250 (A0A849KYR9)
